# Mycoplasma capricolum subsp. capripneumoniae JF6042

Carbohydrate-active enzymes of this genome, by CAZy family (locus or protein name [GenBank protein]).
Taxonomy ID: 40480
Lineage: cellular organisms; Bacteria; Bacillati; Mycoplasmatota; Mollicutes; Mycoplasmatales; Mycoplasmataceae; Mycoplasma; Mycoplasma mycoides group; Mycoplasma capricolum
Glycoside Hydrolases (GH) in 2 proteins; GlycosylTransferases (GT) in 2 proteins; Carbohydrate Esterases (CE) in 1 proteins; Carbohydrate-Binding Modules (CBM) in 1 proteins

GH31 (1): DQW16_00835 [QDL20084.1]
GT2 (1): DQW16_00375 [QDL20008.1]
GTnc (1): DQW16_03785 [QDL20517.1]
CE9 (1): DQW16_02365 (NagA) [QDL20300.1]
CBM34+GH13 (1): DQW16_00915 [QDL20096.1]